Organism: Candidatus Marinarcus aquaticus. Proteins placed by automatic annotation (unreviewed entries).

Member: cytochrome-c oxidase (EC 7.1.1.9). Genes: ccoN (CRV04_07945, A0A4Q0XQA7)
  4 Fe(II)-[cytochrome c] + O2 + 8 H(+)(in) = 4 Fe(III)-[cytochrome c] + 2 H2O + 4 H(+)(out) [RHEA:11436]
Other members. Genes: CRV04_07930 (A0A4Q0XTI2)

Pathway: oxidative phosphorylation (energy metabolism) in Candidatus Marinarcus aquaticus.
